Carbohydrate-active enzymes of one genome, by CAZy family (locus or protein name [GenBank protein]).
Glycoside Hydrolases (GH) in 33 proteins; GlycosylTransferases (GT) in 29 proteins; Carbohydrate Esterases (CE) in 11 proteins; Carbohydrate-Binding Modules (CBM) in 8 proteins

GH1 (4): CDIF102859_00973 [AXU26808.1]; CDIF102859_03461 (AscB) [AXU29133.1]; CDIF102859_03490 (Bgla2) [AXU29155.1]; CDIF102859_03510 (Bgla3) [AXU29173.1]
GH4 (4): CDIF102859_03313 (CelF) [AXU28995.1]; CDIF102859_01019 [AXU26852.1]; CDIF102859_03435 (GlvA) [AXU29107.1]; CDIF102859_02818 [AXU28526.1]
GH5 (1): CDIF102859_02851 [AXU28558.1]
GH13 (2): CDIF102859_03318 (TreC) [AXU28998.1]; CDIF102859_01041 [AXU26874.1]
GH18 (1): CDIF102859_01652 [AXU27459.1]
GH23 (6): CDIF102859_00513 [AXU26368.1]; CDIF102859_00549 [AXU26404.1]; CDIF102859_01289 [AXU27106.1]; CDIF102859_00576 [AXU26431.1]; CDIF102859_00350 [AXU26212.1]; CDIF102859_02154 (fragment) [AXU27916.1]
GH31 (1): CDIF102859_03446 [AXU29118.1]
GH32 (1): CDIF102859_02064 (SacA) [AXU27831.1]
GH38 (1): CDIF102859_03397 [AXU29073.1]
GH43+CBM91 (1): CDIF102859_00093 [AXU26008.1]
GH63 (1): CDIF102859_03320 [AXU29000.1]
GH65 (1): CDIF102859_02458 (MapA) [AXU28191.1]
GH73 (3): CDIF102859_01121 [AXU26947.1]; CDIF102859_01516 (AcD) [AXU27329.1]; CDIF102859_02457 [AXU28190.1]
GH113 (1): CDIF102859_01119 [AXU26945.1]
GH123 (1): CDIF102859_02852 [AXU28559.1]
GH190 (1): CDIF102859_00699 (SleC) [AXU26548.1]
GHnc (1): CDIF102859_02468 [AXU28201.1]
GT2 (11): CDIF102859_00364 [AXU26226.1]; CDIF102859_01117 [AXU26943.1]; CDIF102859_03208 [AXU28899.1]; CDIF102859_00365 [AXU26227.1]; CDIF102859_02850 [AXU28557.1]; CDIF102859_03177 [AXU28868.1]; CDIF102859_03193 [AXU28884.1]; CDIF102859_03173 (TuaG) [AXU28864.1]; CDIF102859_01377 [AXU27191.1]; CDIF102859_03174 [AXU28865.1]; CDIF102859_03175 [AXU28866.1]
GT4 (3): CDIF102859_00993 [AXU26828.1]; CDIF102859_03171 [AXU28862.1]; CDIF102859_03197 [AXU28888.1]
GT5 (1): CDIF102859_01039 (GlgA) [AXU26872.1]
GT28 (4): CDIF102859_01552 [AXU27365.1]; CDIF102859_03124 [AXU28817.1]; CDIF102859_02957 (MurG) [AXU28658.1]; CDIF102859_00034 [AXU25995.1]
GT32 (1): CDIF102859_03179 [AXU28870.1]
GT35 (1): CDIF102859_01040 (GlgP) [AXU26873.1]
GT44 (2): CDIF102859_00793 (TcdB) [AXU26639.1]; CDIF102859_00807 (TcdA) [AXU26653.1]
GT51 (2): CDIF102859_00941 [AXU26778.1]; CDIF102859_02693 [AXU28408.1]
GT119 (2): CDIF102859_02958 (FtsW) [AXU28659.1]; CDIF102859_01311 (MrdB) [AXU27128.1]
GT125 (1): CDIF102859_03178 [AXU28869.1]
GTnc (1): CDIF102859_03198 [AXU28889.1]
CE4 (9): CDIF102859_01649 [AXU27456.1]; CDIF102859_01750 [AXU27549.1]; CDIF102859_02906 [AXU28609.1]; CDIF102859_01663 [AXU27470.1]; CDIF102859_03650 [AXU29306.1]; CDIF102859_03123 [AXU28816.1]; CDIF102859_03118 [AXU28811.1]; CDIF102859_01789 [AXU27581.1]; CDIF102859_03660 [AXU29315.1]
CE9 (2): CDIF102859_01095 (NagA) [AXU26925.1]; CDIF102859_03863 (AgaA) [AXU29500.1]
CBM34+GH13 (1): CDIF102859_02460 [AXU28193.1]
CBM48+GH13 (1): CDIF102859_02833 (GbeA) [AXU28540.1]
CBM50 (5): CDIF102859_03022 [AXU28723.1]; CDIF102859_01225 [AXU27046.1]; CDIF102859_03981 [AXU29613.1]; CDIF102859_01423 [AXU27237.1]; CDIF102859_03692 [AXU29346.1]

Together, these records describe Clostridioides difficile DSM 102859.